Organism: Brachypodium stacei
Source: PlantRegMap
Method: promoter scan with the factor's binding motif, no further support

Genes with the motif in their promoter (293):
Brast01G000400, Brast01G000500, Brast01G008600, Brast01G025600, Brast01G031100, Brast01G037000, Brast01G073200, Brast01G087500, Brast01G096300, Brast01G100600, Brast01G102600, Brast01G120300, Brast01G145700, Brast01G151900, Brast01G159700, Brast01G186800, Brast01G189100, Brast01G197400, Brast01G206200, Brast01G208800, Brast01G217900, Brast01G225300, Brast01G242500, Brast01G261100, Brast01G271000,
Brast01G283900, Brast01G285900, Brast01G306800, Brast01G322200, Brast01G328000, Brast01G333900, Brast01G337700, Brast01G343000, Brast01G351300, Brast01G352200, Brast01G354000, Brast01G365000, Brast01G365100, Brast01G365700, Brast01G382400, Brast01G385500, Brast01G395100, Brast01G396300, Brast01G400600, Brast01G405800, Brast01G409100, Brast01G409500, Brast02G005600, Brast02G005700, Brast02G009600,
Brast02G017300, Brast02G026800, Brast02G036300, Brast02G036400, Brast02G056500, Brast02G060300, Brast02G069200, Brast02G074400, Brast02G082600, Brast02G084100, Brast02G121000, Brast02G130900, Brast02G153700, Brast02G183000, Brast02G184700, Brast02G189300, Brast02G199100, Brast02G203400, Brast02G218800, Brast02G240900, Brast02G265800, Brast02G282400, Brast02G286300, Brast02G298900, Brast02G299500,
Brast02G299600, Brast02G305000, Brast02G307800, Brast02G328000, Brast02G328400, Brast02G332600, Brast02G332900, Brast02G340500, Brast02G347700, Brast02G360400, Brast02G367100, Brast02G377300, Brast02G381100, Brast02G392200, Brast03G005100, Brast03G009000, Brast03G019400, Brast03G060300, Brast03G098000, Brast03G102200, Brast03G105300, Brast03G124300, Brast03G157700, Brast03G165000, Brast03G173300,
Brast03G174000, Brast03G174200, Brast03G177300, Brast03G186100, Brast03G206500, Brast03G217700, Brast03G220300, Brast03G241300, Brast03G242400, Brast03G248500, Brast03G253800, Brast03G256900, Brast03G257400, Brast03G264900, Brast03G271900, Brast04G018000, Brast04G035700, Brast04G038600, Brast04G053200, Brast04G061900, Brast04G064300, Brast04G125700, Brast04G142700, Brast04G156700, Brast04G160600,
Brast04G160700, Brast04G161300, Brast04G169300, Brast04G188100, Brast04G206800, Brast04G212800, Brast04G220800, Brast04G221600, Brast04G228800, Brast04G235100, Brast04G241100, Brast04G267100, Brast04G268000, Brast04G278200, Brast04G287900, Brast04G301400, Brast04G307200, Brast04G322500, Brast04G323400, Brast04G329300, Brast05G002500, Brast05G046800, Brast05G052100, Brast05G065400, Brast05G086200,
Brast05G092400, Brast05G094700, Brast05G094800, Brast05G097200, Brast05G098900, Brast05G110800, Brast05G112400, Brast05G130700, Brast05G135900, Brast05G168900, Brast05G173100, Brast05G180200, Brast05G182400, Brast05G183300, Brast05G184100, Brast05G190000, Brast05G200600, Brast05G206400, Brast05G209700, Brast05G222500, Brast05G224600, Brast05G224700, Brast05G227700, Brast05G229100, Brast05G235400,
Brast05G236400, Brast05G249700, Brast05G251800, Brast05G252400, Brast05G252600, Brast05G253300, Brast05G255400, Brast05G260300, Brast05G263700, Brast05G264000, Brast05G265300, Brast05G272600, Brast05G272700, Brast05G291500, Brast05G297000, Brast05G297500, Brast06G002500, Brast06G006500, Brast06G010800, Brast06G011800, Brast06G016000, Brast06G018800, Brast06G024600, Brast06G042700, Brast06G048000,
Brast06G054000, Brast06G058400, Brast06G072500, Brast06G073900, Brast06G081500, Brast06G086500, Brast06G090200, Brast06G091900, Brast06G101900, Brast06G141800, Brast06G162100, Brast06G193300, Brast06G196900, Brast06G197100, Brast06G212100, Brast06G223300, Brast06G227300, Brast06G234300, Brast07G002200, Brast07G003100, Brast07G003200, Brast07G007500, Brast07G026100, Brast07G031200, Brast07G059100,
Brast07G062300, Brast07G069300, Brast07G070700, Brast07G094400, Brast07G102000, Brast07G142000, Brast07G152700, Brast07G154600, Brast07G162600, Brast07G183700, Brast07G189900, Brast07G201900, Brast07G209500, Brast07G244800, Brast08G003900, Brast08G015700, Brast08G038500, Brast08G047600, Brast08G060900, Brast08G065400, Brast08G077900, Brast08G086400, Brast08G088600, Brast08G093500, Brast08G121600,
Brast08G130300, Brast08G141200, Brast08G158000, Brast08G162700, Brast08G176400, Brast08G184100, Brast08G192000, Brast08G206600, Brast08G224500, Brast08G237600, Brast08G249000, Brast09G001200, Brast09G005800, Brast09G033500, Brast09G053200, Brast09G055400, Brast09G070700, Brast09G090300, Brast09G104700, Brast09G134500, Brast09G153300, Brast09G183500, Brast09G207100, Brast09G216000, Brast09G249800,
Brast09G254500, Brast09G254800, Brast09G257300, Brast09G258200, Brast09G260000, Brast10G003900, Brast10G005000, Brast10G011400, Brast10G011500, Brast10G026300, Brast10G030700, Brast10G034200, Brast10G035600, Brast10G058700, Brast10G092900, Brast10G112700, Brast10G182600, Brast10G197200

Regulon: Brast03G263100 targets
